Organism: Fictibacillus aquaticus. Proteins placed by automatic annotation (unreviewed entries).

Sub-pathway: FAD from FMN
Step 1 of 1: FAD synthase (EC 2.7.7.2); riboflavin kinase (EC 2.7.1.26). Genes: ribF (CGZ90_02625, A0A235FCS0)
  FMN + ATP + H(+) = FAD + diphosphate [RHEA:17237]
  riboflavin + ATP = FMN + ADP + H(+) [RHEA:14357]

Pathway: FAD biosynthesis (cofactor biosynthesis) in Fictibacillus aquaticus.
